Menaquinone biosynthesis in Persicimonas caeni YN101

Genome GCF_007993775.1 (Myxococcota); 8 of 12 orthologous groups present.

- MenF, Isochorismate synthase (COG1169; EC 5.4.4.2): FRD00_RS27755 (WP_141200846.1, 443 aa)
  chorismate = isochorismate
- MenD, 2-succinyl-5-enolpyruvyl-6-hydroxy-3-cyclohexene-1-carboxylate synthase (COG1165; EC 2.2.1.9): FRD00_RS27750 (WP_141200845.1, 622 aa)
  isochorismate + 2-oxoglutarate + H(+) = 5-enolpyruvoyl-6-hydroxy-2-succinyl-cyclohex-3-ene-1-carboxylate + CO2
- MenH, 2-succinyl-6-hydroxy-2,4-cyclohexadiene-1-carboxylate synthase (COG0596; EC 4.2.99.20): FRD00_RS00160 (WP_141195706.1, 258 aa), FRD00_RS01245 (WP_141195908.1, 294 aa), FRD00_RS02295 (WP_141196107.1, 303 aa), FRD00_RS02300 (WP_141196108.1, 257 aa), FRD00_RS03205 (WP_168210357.1, 288 aa), FRD00_RS04585 (WP_168210408.1, 272 aa), FRD00_RS05550 (WP_141196708.1, 280 aa), FRD00_RS05695 (WP_141196737.1, 292 aa), FRD00_RS05830 (WP_141196763.1, 208 aa), FRD00_RS05875 (WP_141196772.1, 312 aa), FRD00_RS06280 (WP_141196849.1, 295 aa), FRD00_RS07145 (WP_141197008.1, 386 aa), FRD00_RS16320 (WP_141198718.1, 159 aa), FRD00_RS17835 (WP_141198994.1, 300 aa), FRD00_RS18965 (WP_141199211.1, 271 aa), FRD00_RS19380 (WP_141199289.1, 286 aa), FRD00_RS22610 (WP_141199888.1, 290 aa), FRD00_RS22880 (WP_141199939.1, 261 aa), FRD00_RS22890 (WP_141199941.1, 281 aa), FRD00_RS23285 (WP_141200012.1, 271 aa), FRD00_RS24630 (WP_141200266.1, 299 aa), FRD00_RS25525 (WP_141200429.1, 266 aa)
  5-enolpyruvoyl-6-hydroxy-2-succinyl-cyclohex-3-ene-1-carboxylate = (1R,6R)-6-hydroxy-2-succinyl-cyclohexa-2,4-diene-1-carboxylate + pyruvate
- MenE/FadK, O-succinylbenzoic acid-CoA ligase (COG0318; EC 6.2.1.26): FRD00_RS02135 (WP_141196077.1, 1010 aa), FRD00_RS02415 (WP_168210335.1, 562 aa), FRD00_RS05915 (WP_168210448.1, 507 aa), FRD00_RS06275 (WP_141196848.1, 515 aa), FRD00_RS08295 (WP_141197221.1, 639 aa), FRD00_RS10655 (WP_141197666.1, 516 aa), FRD00_RS22425 (WP_141199854.1, 628 aa), FRD00_RS24620 (WP_141200264.1, 546 aa), FRD00_RS26695 (WP_141200644.1, 623 aa), FRD00_RS27735 (WP_141200842.1, 487 aa)
  2-succinylbenzoate + ATP + CoA = 2-succinylbenzoyl-CoA + AMP + diphosphate
- MenB, 1,4-dihydroxy-2-naphthoyl-CoA synthase (COG0447; EC 4.1.3.36): FRD00_RS27760 (WP_141200847.1, 298 aa)
  2-succinylbenzoyl-CoA + H(+) = 1,4-dihydroxy-2-naphthoyl-CoA + H2O
- FadM, 1,4-dihydroxy-2-naphthoyl-CoA hydrolase (COG0824; EC 3.1.2.28): FRD00_RS19355 (WP_141199284.1, 150 aa)
  1,4-dihydroxy-2-naphthoyl-CoA + H2O = 1,4-dihydroxy-2-naphthoate + CoA + H(+)
- MenA, 1,4-dihydroxy-2-naphthoate polyprenyltransferase (COG1575; EC 2.5.1.74): FRD00_RS27745 (WP_141200844.1, 299 aa)
  an all-trans-polyprenyl diphosphate + 1,4-dihydroxy-2-naphthoate + H(+) = a 2-demethylmenaquinol + CO2 + diphosphate
- Add, 6-amino-6-deoxyfutalosine deaminase (COG1816; EC 3.5.4.40): FRD00_RS17340 (WP_141198909.1, 422 aa)
  6-amino-6-deoxyfutalosine + H2O + H(+) = futalosine + NH4(+)
Not found in this genome: MenC (COG1441), MqnA (COG1427), MtnN (COG0775), MqnD (COG2107)
